S-adenosyl-L-methionine biosynthesis in Candidatus Marinarcus aquaticus

Class: Amino-acid biosynthesis. Proteins placed by automatic annotation (unreviewed entries).

Other members. Genes: CRV04_00015 (A0A4Q0XTN8)
